Organism: Acidianus manzaensis. Proteins placed by automatic annotation (unreviewed entries).

Sub-pathway: L-homoserine from L-aspartate
Step 1 of 3: aspartate kinase (EC 2.7.2.4). Genes: B6F84_11270 (A0A1W6K226)
  L-aspartate + ATP = 4-phospho-L-aspartate + ADP [RHEA:23776]

Not placed at a step:
Other members. Genes: metE (B6F84_07030, A0A1W6K042), B6F84_09530 (A0A1W6K107)

Pathway: L-methionine biosynthesis via de novo pathway (amino-acid biosynthesis) in Acidianus manzaensis.
